Organism: Pachyramphus minor. Proteins placed by automatic annotation (unreviewed entries).

Sub-pathway: pyridoxal 5'-phosphate from pyridoxal
Step 1 of 1: pyridoxal kinase (EC 2.7.1.35). Genes: Pdxk (PACMIN_R07971, A0A7K5DDQ4)
  pyridoxal + ATP = pyridoxal 5'-phosphate + ADP + H(+) [RHEA:10224]
  pyridoxamine + ATP = pyridoxamine 5'-phosphate + ADP + H(+) [RHEA:25104]
  pyridoxine + ATP = pyridoxine 5'-phosphate + ADP + H(+) [RHEA:25108]

Not placed at a step:
Other members. Genes: Pnpo (PACMIN_R13089, A0A7K5CV99)

Pathway: pyridoxal 5'-phosphate salvage (cofactor metabolism) in Pachyramphus minor.
